One subsystem of EMBL GEMs Tolypothrix bouteillei VB521301, a genome-scale metabolic model of Tolypothrix bouteillei VB521301: 23 reactions and 26 genes.
The model file names no subsystems; reactions are grouped by the subsystem or pathway that their identifiers have in BiGG, VMH, KEGG or MetaCyc, so a group may be only a fragment of its pathway.

1. Adenylosuccinate synthase, EC 6.3.4.4
   L-Aspartate + GTP + IMP → N6-(1,2-Dicarboxyethyl)-AMP + GDP + 2 H+ + Phosphate  (cytosol)
   Genes: WP_038073833.1

2. Adenylsuccinate lyase, EC 4.3.2.2
   N6-(1,2-Dicarboxyethyl)-AMP ⇌ AMP + Fumarate  (cytosol)
   Genes: WP_038089318.1

3. Adenylosuccinate lyase, EC 4.3.2.2
   (S)-2-[5-Amino-1-(5-phospho-D-ribosyl)imidazole-4-carboxamido]succinate ⇌ 5-Amino-1-(5-Phospho-D-ribosyl)imidazole-4-carboxamide + Fumarate  (cytosol)
   Genes: WP_038089318.1

4. Phosphoribosylaminoimidazolecarboxamide formyltransferase, EC 2.1.2.3
   10-Formyltetrahydrofolate + 5-Amino-1-(5-Phospho-D-ribosyl)imidazole-4-carboxamide ⇌ 5-Formamido-1-(5-phospho-D-ribosyl)imidazole-4-carboxamide + 5,6,7,8-Tetrahydrofolate  (cytosol)
   Genes: WP_038077536.1

5. IMP cyclohydrolase, EC 3.5.4.10
   H2O + IMP ⇌ 5-Formamido-1-(5-phospho-D-ribosyl)imidazole-4-carboxamide  (cytosol)
   Genes: WP_038077536.1

6. Phosphoribosylglycinamide formyltransferase, EC 2.1.2.2
   10-Formyltetrahydrofolate + N1-(5-Phospho-D-ribosyl)glycinamide ⇌ N2-Formyl-N1-(5-phospho-D-ribosyl)glycinamide + H+ + 5,6,7,8-Tetrahydrofolate  (cytosol)
   Genes: WP_038079238.1 or WP_050046368.1

7. Phosphoribosylformylglycinamidine synthase, EC 6.3.5.3
   ATP + N2-Formyl-N1-(5-phospho-D-ribosyl)glycinamide + L-Glutamine + H2O → ADP + 2-(Formamido)-N1-(5-phospho-D-ribosyl)acetamidine + L-Glutamate + H+ + Phosphate  (cytosol)
   Genes: WP_038072652.1 or WP_038090187.1

8. Phosphoribosylaminoimidazole synthase, EC 6.3.3.1
   ATP + 2-(Formamido)-N1-(5-phospho-D-ribosyl)acetamidine → ADP + 5-amino-1-(5-phospho-D-ribosyl)imidazole + 2 H+ + Phosphate  (cytosol)
   Genes: WP_050046708.1

9. Phosphoribosylaminoimidazole carboxylase, EC 6.3.4.18
   5-amino-1-(5-phospho-D-ribosyl)imidazole + ATP + Bicarbonate → 5-phosphoribosyl-5-carboxyaminoimidazole + ADP + H+ + Phosphate  (cytosol)
   Genes: WP_038082979.1

10. Phosphoribosylaminoimidazole carboxylase (mutase rxn), EC 5.4.99.18
   5-amino-1-(5-phospho-D-ribosyl)imidazole-4-carboxylate ⇌ 5-phosphoribosyl-5-carboxyaminoimidazole  (cytosol)
   Genes: WP_038082979.1

11. Aspartate carbamoyltransferase, EC 2.1.3.2
   L-Aspartate + Carbamoyl phosphate → N-Carbamoyl-L-aspartate + H+ + Phosphate  (cytosol)
   Genes: WP_038072984.1 or WP_038076310.1

12. Dihydroorotase, EC 3.5.2.3
   (S)-Dihydroorotate + H2O ⇌ N-Carbamoyl-L-aspartate + H+  (cytosol)
   Genes: WP_038072984.1 or WP_038073021.1 or WP_038087364.1

13. CTP synthase (glutamine), EC 6.3.4.2
   ATP + L-Glutamine + H2O + UTP → ADP + CTP + L-Glutamate + 2 H+ + Phosphate  (cytosol)
   Genes: WP_038079564.1

14. Dihydoorotic acid dehydrogenase  irreversible, EC 1.3.99.11
   (S)-Dihydroorotate + O2 → Hydrogen peroxide + Orotate  (cytosol)
   Genes: WP_050045942.1

15. Orotate phosphoribosyltransferase, EC 2.4.2.10
   Orotidine 5'-phosphate + Diphosphate ⇌ Orotate + 5-Phospho-alpha-D-ribose 1-diphosphate  (cytosol)
   Genes: WP_038079623.1 or WP_038087332.1 or WP_050046345.1

16. Glutamine phosphoribosyldiphosphate amidotransferase, EC 2.4.2.14
   L-Glutamine + H2O + 5-Phospho-alpha-D-ribose 1-diphosphate → L-Glutamate + Diphosphate + 5-Phospho-beta-D-ribosylamine  (cytosol)
   Genes: WP_038090184.1

17. Phosphoribosylglycinamide synthase, EC 6.3.4.13
   ATP + Glycine + 5-Phospho-beta-D-ribosylamine ⇌ ADP + N1-(5-Phospho-D-ribosyl)glycinamide + H+ + Phosphate  (cytosol)
   Genes: WP_038076261.1

18. GAR transformylase-T, EC 2.1.2.-
   ATP + Formate + N1-(5-Phospho-D-ribosyl)glycinamide → ADP + N2-Formyl-N1-(5-phospho-D-ribosyl)glycinamide + H+ + Phosphate  (cytosol)
   Genes: WP_038079238.1

19. IMP dehydrogenase, EC 1.1.1.205
   H2O + IMP + NAD+ → H+ + NADH + Xanthosine 5'-phosphate  (cytosol)
   Genes: WP_038084508.1 or WP_038086734.1 or WP_038087833.1

20. GMP synthase, EC 6.3.5.2
   ATP + Ammonium + Xanthosine 5'-phosphate → AMP + GMP + 2 H+ + Diphosphate  (cytosol)
   Genes: WP_038072417.1

21. GMP synthase, EC 6.3.5.2
   ATP + L-Glutamine + H2O + Xanthosine 5'-phosphate → AMP + L-Glutamate + GMP + 2 H+ + Diphosphate  (cytosol)
   Genes: WP_038072417.1

22. Orotidine-5'-phosphate decarboxylase, EC 4.1.1.23
   H+ + Orotidine 5'-phosphate → CO2 + UMP  (cytosol)
   Genes: WP_038082994.1 or WP_038087332.1

23. Phosphoribosylaminoimidazolesuccinocarboxamide synthase, EC 6.3.2.6
   5-amino-1-(5-phospho-D-ribosyl)imidazole-4-carboxylate + L-Aspartate + ATP → (S)-2-[5-Amino-1-(5-phospho-D-ribosyl)imidazole-4-carboxamido]succinate + ADP + H+ + Phosphate  (cytosol)
   Genes: WP_038088607.1

Genes: WP_038089318.1, WP_038073833.1, WP_038077536.1, WP_038082979.1, WP_038072984.1, WP_038076310.1, WP_038079564.1, WP_050045942.1, WP_038073021.1, WP_038087364.1, WP_038079238.1, WP_050046368.1, WP_038090184.1, WP_038072417.1, WP_038084508.1, WP_038086734.1, WP_038087833.1, WP_038082994.1, WP_038087332.1, WP_038079623.1, WP_050046345.1, WP_038076261.1, WP_050046708.1, WP_038088607.1, WP_038072652.1, WP_038090187.1

Subsystem: Purine and Pyrimidine Biosynthesis